Protoporphyrin-IX biosynthesis in Helicoverpa armigera

Class: Porphyrin-containing compound metabolism. Proteins placed by automatic annotation (unreviewed entries).

Sub-pathway: 5-aminolevulinate from glycine
Step 1 of 1: 5-aminolevulinate synthase (EC 2.3.1.37). Genes: HaOG206001 (B5X24_HaOG206001, A0A2W1BMJ2)
  succinyl-CoA + glycine + H(+) = 5-aminolevulinate + CO2 + CoA [RHEA:12921]

Sub-pathway: coproporphyrinogen-III from 5-aminolevulinate
Step 3 of 4: uroporphyrinogen-III synthase (EC 4.2.1.75). Genes: HaOG202707 (B5X24_HaOG202707, A0A2W1BWD8)
  hydroxymethylbilane = uroporphyrinogen III + H2O [RHEA:18965]
